Vesicle trafficking > post-Golgi trafficking > vesicle tethering > RAB-GTPase membrane association > RAB-GDI displacement factor (GDF) activities > H-class Rab-GDF protein
Setaria viridis, MapMan bin assignment (PLAZA 5.0)

Identifier: 22.3.4.4.3.3
Parent bin: Vesicle trafficking > post-Golgi trafficking > vesicle tethering > RAB-GTPase membrane association > RAB-GDI displacement factor (GDF) activities

Genes assigned to this bin (1):
- LOC117853014 (PRA1 family protein H)
